A KEGG organism pathway
Organism: Desulfovibrio piger (Prokaryotes > Bacteria > Thermodesulfobacteriota > Desulfovibrio)
Projected from a reference pathway through KEGG orthologs, so not all of it need apply to this organism.
Only part of this genome's gene assignments is listed here.

[Reactions]
L-Leucine <=> 4-Methyl-2-oxopentanoate. L-Leucine + 2-Oxoglutarate <=> 4-Methyl-2-oxopentanoate + L-Glutamate (R01090, EC 2.6.1.42). Catalysed by branched-chain amino acid aminotransferase: DESPIGER_2015.
Enzyme N6-(dihydrolipoyl)lysine => Enzyme N6-(lipoyl)lysine. Enzyme N6-(dihydrolipoyl)lysine + NAD+ <=> Enzyme N6-(lipoyl)lysine + NADH + H+ (R07618, EC 1.8.1.4). Catalysed by dihydrolipoyl dehydrogenase: DESPIGER_0511.
L-Valine <=> 3-Methyl-2-oxobutanoic acid. L-Valine + 2-Oxoglutarate <=> 3-Methyl-2-oxobutanoic acid + L-Glutamate (R01214, EC 2.6.1.42). Catalysed by branched-chain amino acid aminotransferase: DESPIGER_2015.
L-Isoleucine <=> (S)-3-Methyl-2-oxopentanoic acid. L-Isoleucine + 2-Oxoglutarate <=> (S)-3-Methyl-2-oxopentanoic acid + L-Glutamate (R02199, EC 2.6.1.42). Catalysed by branched-chain amino acid aminotransferase: DESPIGER_2015.

This pathway is Valine, leucine and isoleucine degradation - Desulfovibrio piger.
KEGG pathway dpg00280
Class: Metabolism > Amino acid metabolism
